Glycolysis/gluconeogenesis in Succiniclasticum ruminis DSM 11005
Subsystem of AGORA2 Succiniclasticum ruminis DSM 11005, a genome-scale metabolic model of Succiniclasticum ruminis DSM 11005, version 2.01. It holds 18 reactions and 17 genes.

reaction | equation | compartment | EC | gene rule | PMID
ACS: Acetyl Coenzyme A Synthetase | Acetate + ATP + CoA → Acetyl-CoA + AMP + Diphosphate | cytosol | 6.2.1.1 | - | -
ENO: Enolase | D-Glycerate 2-phosphate ⇌ H2O + Phosphoenolpyruvate | cytosol | 4.2.1.11 | BLQ46_RS12050 | -
FRUK: fructose-1-phosphate kinase | ATP + D-Fructose 1-phosphate → ADP + D-Fructose 1,6-bisphosphate + H+ | cytosol | 2.7.1.56 | unknown gene and BLQ46_RS10495 | -
FBA: Fructose-Bisphosphate Aldolase | D-Fructose 1,6-bisphosphate ⇌ Dihydroxyacetone phosphate + Glyceraldehyde 3-phosphate | cytosol | 4.1.2.13 | BLQ46_RS04015 or BLQ46_RS10120 | -
GAPD: Glyceraldehyde-3-Phosphate Dehydrogenase | Glyceraldehyde 3-phosphate + NAD+ + phosphate ⇌ 3-Phospho-D-glyceroyl phosphate + H+ + NADH | cytosol | 1.2.1.12, 1.2.1.59 | BLQ46_RS12065 | -
PGK: Phosphoglycerate Kinase | 3-Phospho-D-glycerate + ATP ⇌ 3-Phospho-D-glyceroyl phosphate + ADP | cytosol | 2.7.2.3 | BLQ46_RS12060 | -
FBP: Fructose-Bisphosphatase | D-Fructose 1,6-bisphosphate + H2O → D-Fructose 6-phosphate + phosphate | cytosol | 3.1.3.11 | BLQ46_RS02220 | -
G6PI3: beta-D-Glucose 6-phosphate ketol-isomerase | beta-D-glucose 6-phosphate ⇌ D-Fructose 6-phosphate | cytosol | 5.3.1.9 | BLQ46_RS02635 | -
PFK: Phosphofructokinase | ATP + D-Fructose 6-phosphate → ADP + D-Fructose 1,6-bisphosphate + H+ | cytosol | 2.7.1.11 | BLQ46_RS02560 | -
PGI: Glucose-6-Phosphate Isomerase | D-Glucose 6-phosphate ⇌ D-Fructose 6-phosphate | cytosol | 5.3.1.9 | BLQ46_RS02635 | -
GLGC: glucose-1-phosphate adenylyltransferase | ATP + D-Glucose 1-phosphate + H+ → ADP alpha-D-glucoside(2-) + Diphosphate | cytosol | 2.7.7.27 | BLQ46_RS11135 and BLQ46_RS11130 | -
LDH_L: L-Lactate Dehydrogenase | L-lactate + NAD+ ⇌ H+ + NADH + Pyruvate | cytosol | 1.1.1.27 | BLQ46_RS06525 | -
PPDK: Pyruvate,phosphate dikinase. | ATP + phosphate + Pyruvate → AMP + H+ + Phosphoenolpyruvate + Diphosphate | cytosol | 2.7.9.1 | BLQ46_RS05250 | -
PPS: phosphoenolpyruvate synthase | ATP + H2O + Pyruvate → AMP + 2 H+ + Phosphoenolpyruvate + phosphate | cytosol | 2.7.9.2 | BLQ46_RS10440 | -
PFK_2: Phosphofructokinase | ATP + D-Tagatose 6-phosphate → ADP + H+ + D-Tagatose 1,6-biphosphate | cytosol | 2.7.1.11 | (BLQ46_RS10495 and unknown gene) or BLQ46_RS02560 | -
PGM: Phosphoglycerate Mutase | D-Glycerate 2-phosphate ⇌ 3-Phospho-D-glycerate | cytosol | 5.4.2.1, 5.4.2.11, 5.4.2.12 | (BLQ46_RS09575 or BLQ46_RS02925) or BLQ46_RS12055 | -
PGMT: Phosphoglucomutase | D-Glucose 1-phosphate ⇌ D-Glucose 6-phosphate | cytosol | 5.4.2.2, 5.4.2.5, 5.4.2.8 | - | -
G6PI: alpha-D-Glucose 6-phosphate ketol-isomerase | D-Glucose 6-phosphate ⇌ beta-D-glucose 6-phosphate | cytosol | 5.3.1.9 | BLQ46_RS02635 | -

Genes: BLQ46_RS12050, BLQ46_RS04015, BLQ46_RS10120, BLQ46_RS02220, BLQ46_RS10495, BLQ46_RS02635, BLQ46_RS12065, BLQ46_RS11135, BLQ46_RS11130, BLQ46_RS06525, BLQ46_RS02560, BLQ46_RS12060, BLQ46_RS09575, BLQ46_RS02925, BLQ46_RS12055, BLQ46_RS05250, BLQ46_RS10440